Hydrogen sulfide biosynthesis in Micromonospora jinlongensis

Class: Sulfur metabolism. Proteins placed by automatic annotation (unreviewed entries).

Sub-pathway: sulfite from sulfate
Step 1 of 3: sulfate adenylyltransferase (EC 2.7.7.4). Genes: cysN (HNR22_004603, A0A7Z0BFD0)
  sulfate + ATP + H(+) = adenosine 5'-phosphosulfate + diphosphate [RHEA:18133]
